Glycine biosynthesis in Glacieibacterium arshaanense

Class: Amino-acid biosynthesis. Proteins placed by automatic annotation (unreviewed entries).

Sub-pathway: glycine from L-serine
Step 1 of 1: glycine hydroxymethyltransferase (EC 2.1.2.1). Genes: glyA (EUV02_05340, A0A4Y9ES32)
  (6R)-5,10-methylene-5,6,7,8-tetrahydrofolate + glycine + H2O = (6S)-5,6,7,8-tetrahydrofolate + L-serine [RHEA:15481]
